MapMan bin: Protein homeostasis > proteolysis > aspartic-type peptidase activities
Species: Asparagus officinalis
Database: MapMan bin assignment (PLAZA 5.0)
Identifier: 19.4.3
Parent bin: Protein homeostasis > proteolysis
Child terms with annotated genes: Protein homeostasis > proteolysis > aspartic-type peptidase activities > A1-class protease (Pepsin) (41)

Protein homeostasis > proteolysis > aspartic-type peptidase activities > A1-class protease (Pepsin) (41):
evm.TU.AsparagusV1_01.3148.V1.1, evm.TU.AsparagusV1_08.2900.V1.1, evm.TU.AsparagusV1_06.1178.V1.1, evm.TU.AsparagusV1_02.1864.V1.1, evm.TU.AsparagusV1_07.3898.V1.1, evm.TU.AsparagusV1_04.1756.V1.1, evm.TU.AsparagusV1_03.988.V1.1, evm.TU.AsparagusV1_04.3357.V1.1, evm.TU.AsparagusV1_03.165.V1.1, evm.TU.AsparagusV1_03.267.V1.1, evm.TU.AsparagusV1_01.3600.V1.1, evm.TU.AsparagusV1_01.3388.V1.1, evm.TU.AsparagusV1_07.2841.V1.1, evm.TU.AsparagusV1_06.66.V1.1, evm.TU.AsparagusV1_09.697.V1.1, evm.TU.AsparagusV1_05.105.V1.1, evm.TU.AsparagusV1_07.1078.V1.1, evm.TU.AsparagusV1_01.3045.V1.1, evm.TU.AsparagusV1_05.1136.V1.1, evm.TU.AsparagusV1_03.1983.V1.1, evm.TU.AsparagusV1_05.706.V1.1, evm.TU.AsparagusV1_05.3423.V1.1, evm.TU.AsparagusV1_08.1243.V1.1, evm.TU.AsparagusV1_02.1423.V1.1, evm.TU.AsparagusV1_05.1966.V1.1,
evm.TU.AsparagusV1_08.1865.V1.1, evm.TU.AsparagusV1_07.1503.V1.1, evm.TU.AsparagusV1_03.1898.V1.1, evm.TU.AsparagusV1_09.1637.V1.1, evm.TU.AsparagusV1_02.1570.V1.1, evm.TU.AsparagusV1_02.1179.V1.1, evm.TU.AsparagusV1_01.3262.V1.1, evm.TU.AsparagusV1_06.1627.V1.1, evm.TU.AsparagusV1_02.1571.V1.1, evm.TU.AsparagusV1_03.670.V1.1, evm.TU.AsparagusV1_09.321.V1.1, evm.TU.AsparagusV1_03.268.V1.1, evm.TU.AsparagusV1_06.1620.V1.1, evm.TU.AsparagusV1_10.47.V1.1, evm.TU.AsparagusV1_03.1981.V1.1, evm.TU.AsparagusV1_07.1512.V1.1
